A KEGG organism pathway
Organism: Geospiza fortis (medium ground-finch) (Eukaryotes > Animals > Birds > Passeriformes)
Projected from a reference pathway through KEGG orthologs, so not all of it need apply to this organism.

Interactions and regulation (reference wiring, genes placed by orthology):
PAN2 binds PAN3.
PABPC1/PABPC4/PABPC1L binds BTG1 group (BTG1, BTG2, TOB2, TOB1, BTG4, 102043238 [TOB]).
PABPC1/PABPC4/PABPC1L activates PAN3 by binding.
PABPC1/PABPC4/PABPC1L activates CNOT7/CNOT8.

Genes:
DCPS (102035714): decapping enzyme, scavenger [K12584; EC 3.6.1.59]
EXOSC1 (102041668): exosome component 1 [K07573]
EXOSC2 (102032106): exosome component 2 [K03679]
EXOSC3 (102039117): exosome component 3 [K03681]
EXOSC8 (102039924): exosome component 8 [K12586]
EXOSC7 (102042519): exosome component 7 [K12589]
EXOSC9 (102033014): exosome component 9 [K03678]
DIS3 (102033325): DIS3 homolog, exosome endoribonuclease and 3'-5' exoribonuclease [K12585; EC 3.1.13.-]
EXOSC10 (102040121): exosome component 10 [K12591; EC 3.1.13.-]
C1D (102045359): C1D nuclear receptor corepressor [K12592]
MPHOSPH6 (102039034): M-phase phosphoprotein 6 [K12593]
DIS3L (102039822): DIS3 like exosome 3'-5' exoribonuclease [K18681; EC 3.1.13.-]
TENT4A (102039029): poly(A) RNA polymerase D7, non-canonical [K03514; EC 2.7.7.19]
TENT4B (102041177): poly(A) RNA polymerase D5, non-canonical [K03514; EC 2.7.7.19]
ZCCHC7 (102039214): zinc finger CCHC-type containing 7 [K12597]
MTREX (102037101): Ski2 like RNA helicase 2 [K12598; EC 5.6.2.6]
SKIC3 (102031552): tetratricopeptide repeat domain 37 [K12600]
SKIC8 (102032208): WD repeat domain 61 [K12602]
CNOT6 (102043885): CCR4-NOT transcription complex subunit 6 [K12603; EC 3.1.13.4]
CNOT6L (102044826): CCR4-NOT transcription complex subunit 6 like [K12603; EC 3.1.13.4]
CNOT1 (102043407): CCR4-NOT transcription complex subunit 1 [K12604]
CNOT2 (102040655): CCR4-NOT transcription complex subunit 2 [K12605]
CNOT4 (102040662): CCR4-NOT transcription complex subunit 4 [K10643; EC 2.3.2.27]
CNOT7 (102031815): CCR4-NOT transcription complex subunit 7 [K12581]
CNOT8 (102035441): CCR4-NOT transcription complex subunit 8 [K12581]
CNOT9 (102036117): CCR4-NOT transcription complex subunit 9 [K12606]
CNOT10 (102041226): CCR4-NOT transcription complex subunit 10 [K12607]
DHX36 (102042721): DEAH-box helicase 36 [K14442; EC 5.6.2.6]
PNLDC1 (102035929): PARN like, ribonuclease domain containing 1 [K01148; EC 3.1.13.4]
PARN (102040201): poly(A)-specific ribonuclease [K01148; EC 3.1.13.4]
BTG1 (102036301): BTG anti-proliferation factor 1 [K14443]
BTG2 (102037849): BTG anti-proliferation factor 2 [K14443]
TOB2 (102039299): transducer of ERBB2, 2 [K14443]
TOB1 (102042144): transducer of ERBB2, 1 [K14443]
102043238: protein BTG1-like [K14443]
BTG4 (102045365): BTG anti-proliferation factor 4 [K14443]
PABPC1 (102035460): poly(A) binding protein cytoplasmic 1 [K13126]
PABPC4 (102043257): poly(A) binding protein cytoplasmic 4 [K13126]
PABPC1L (102045403): poly(A) binding protein cytoplasmic 1 like [K13126]
PAN2 (102032644): PAN2 poly(A) specific ribonuclease subunit [K12571; EC 3.1.13.4]
PAN3 (102037762): PAN3 poly(A) specific ribonuclease subunit [K12572]
DCP1A (102036588): decapping mRNA 1A [K12610; EC 3.-.-.-]
DCP1B (102034999): decapping mRNA 1B [K12611; EC 3.-.-.-]
DCP2 (102040916): decapping mRNA 2 [K12613; EC 3.6.1.62]
DDX6 (102044819): DEAD-box helicase 6 [K12614; EC 5.6.2.7]
EDC3 (102035733): enhancer of mRNA decapping 3 [K12615]
EDC4 (102031718): enhancer of mRNA decapping 4 [K12616]
PATL1 (102039095): PAT1 homolog 1, processing body mRNA decay factor [K12617]
XRN1 (102032070): 5'-3' exoribonuclease 1 [K12618; EC 3.1.13.-]
XRN2 (102043356): 5'-3' exoribonuclease 2 [K12619; EC 3.1.13.-]
LSM1 (102033078): LSM1 homolog, mRNA degradation associated [K12620]
LSM3 (102042014): LSM3 homolog, U6 small nuclear RNA and mRNA degradation associated [K12622]
LSM4 (102039794): LSM4 homolog, U6 small nuclear RNA and mRNA degradation associated [K12623]
LSM5 (102037580): LSM5 homolog, U6 small nuclear RNA and mRNA degradation associated [K12624]
LSM6 (102039342): LSM6 homolog, U6 small nuclear RNA and mRNA degradation associated [K12625]
LSM7 (102034693): LSM7 homolog, U6 small nuclear RNA and mRNA degradation associated [K12626]
LSM8 (102035967): LSM8 homolog, U6 small nuclear RNA associated [K12627]
ENO1 (102040287): enolase 1 [K01689; EC 4.2.1.11]
ENO2 (102042398): enolase 2 [K01689; EC 4.2.1.11]
PNPT1 (102032884): polyribonucleotide nucleotidyltransferase 1 [K00962; EC 2.7.7.8]
PFKL (102034066): phosphofructokinase, liver type [K00850; EC 2.7.1.11]
PFKP (102035074): phosphofructokinase, platelet [K00850; EC 2.7.1.11]
PFKM (102044939): phosphofructokinase, muscle [K00850; EC 2.7.1.11]
HSPA9 (102032242): heat shock protein family A (Hsp70) member 9 [K04043]
HSPD1 (102033751): heat shock protein family D (Hsp60) member 1 [K04077; EC 5.6.1.7]

This pathway is RNA degradation - Geospiza fortis (medium ground-finch).
KEGG pathway gfr03018
Class: Genetic Information Processing > Folding, sorting and degradation
